7,8-dihydroneopterin triphosphate biosynthesis in Actinomadura craniellae

Class: Cofactor biosynthesis. Proteins placed by automatic annotation (unreviewed entries).

Sub-pathway: 7,8-dihydroneopterin triphosphate from GTP
Step 1 of 1: GTP cyclohydrolase I (EC 3.5.4.16). Genes: folE (DPM19_11745, A0A365H8T0)
  GTP + H2O = 7,8-dihydroneopterin 3'-triphosphate + formate + H(+) [RHEA:17473]
